L-isoleucine biosynthesis in Thalassovita mediterranea

Class: Amino-acid biosynthesis. Proteins placed by automatic annotation (unreviewed entries).

Sub-pathway: 2-oxobutanoate from L-threonine
Step 1 of 1: threonine ammonia-lyase (EC 4.3.1.19). Genes: ilvA (TM5383_02726, A0A0P1H6L2)
  L-threonine = 2-oxobutanoate + NH4(+) [RHEA:22108]

Sub-pathway: 2-oxobutanoate from pyruvate
Step 1 of 3: (R)-citramalate synthase (EC 2.3.3.21). Genes: leuA_2 (TM5383_02018, A0A0P1H2Y7)
  pyruvate + acetyl-CoA + H2O = (3R)-citramalate + CoA + H(+) [RHEA:19045]

Sub-pathway: L-isoleucine from 2-oxobutanoate
Step 1 of 4: acetolactate synthase (EC 2.2.1.6). Genes: ilvI (TM5383_00850, A0A0P1GMP7), ilvH (TM5383_00851, A0A0P1GN02)
  2 pyruvate + H(+) = (2S)-2-acetolactate + CO2 [RHEA:25249]
Step 2 of 4: ketol-acid reductoisomerase (NADP(+)) (EC 1.1.1.86); ketol-acid reductoisomerase [NAD(P)(+)] (EC 1.1.1.383). Genes: ilvC (TM5383_01085, A0A0P1GNN0)
  (2R)-2,3-dihydroxy-3-methylbutanoate + NADP(+) = (2S)-2-acetolactate + NADPH + H(+) [RHEA:22068]
  (2R,3R)-2,3-dihydroxy-3-methylpentanoate + NADP(+) = (S)-2-ethyl-2-hydroxy-3-oxobutanoate + NADPH + H(+) [RHEA:13493]
Step 3 of 4: dihydroxy-acid dehydratase (EC 4.2.1.9). Genes: ilvD (TM5383_02240, A0A0P1GQW9)
  (2R,3R)-2,3-dihydroxy-3-methylpentanoate = (S)-3-methyl-2-oxopentanoate + H2O [RHEA:27694]
  (2R)-2,3-dihydroxy-3-methylbutanoate = 3-methyl-2-oxobutanoate + H2O [RHEA:24809]
Step 4 of 4: branched-chain-amino-acid transaminase (EC 2.6.1.42). Genes: ilvE_2 (TM5383_02309, A0A0P1GR59)
  L-valine + 2-oxoglutarate = 3-methyl-2-oxobutanoate + L-glutamate [RHEA:24813]
  L-isoleucine + 2-oxoglutarate = (S)-3-methyl-2-oxopentanoate + L-glutamate [RHEA:24801]
  L-leucine + 2-oxoglutarate = 4-methyl-2-oxopentanoate + L-glutamate [RHEA:18321]
